One subsystem of Gemmobacter-aquarius (paromita98/RECONSTRUCTION-OF-GENOME-SCALE-METABOLIC-MODEL), a genome-scale metabolic model of Paragemmobacter aquarius: 10 reactions.

reaction | equation | compartment | EC | gene rule | PMID
3alpha-Hydroxy-5beta-cholanate:NAD+ oxidoreductase | NAD + Lithocholate <-> H+ + NADH + 3-Oxo-5beta-cholanate | cytosol | 1.1.1.52 | - | -
3beta-hydroxycholanate 3-dehydrogenase (NAD+) forming isoLCA | NAD + Isolithocholate <-> H+ + NADH + 3-Oxo-5beta-cholanate | cytosol | 1.1.1.391 | - | -
3beta-hydroxycholanate 3-dehydrogenase (NADP+) forming isoLCA | NADP + Isolithocholate <-> H+ + NADPH + 3-Oxo-5beta-cholanate | cytosol | 1.1.1.393 | - | -
3,7,12-trioxo-5beta-cholanate dehydrogenase | NAD + Cholate <-> H+ + NADH + (5beta,7alpha,12alpha)-7,12-dihydroxy-3-oxocholan-24-oate | cytosol | 1.1.1.52 | - | -
3beta-hydroxysteroid dehydrogenase | H+ + NADH + (5beta,7alpha,12alpha)-7,12-dihydroxy-3-oxocholan-24-oate <-> NAD + (3beta,5beta,7alpha,12alpha)-3,7,12-trihydroxycholan-24-oate | cytosol | 1.1.1.391 | - | -
3beta-hydroxycholanate 3-dehydrogenase (NAD+) forming isoDCA | NAD + 3beta,12alpha-dihydroxy-5beta-cholan-24-oate <-> H+ + NADH + (5beta,12alpha)-12-hydroxy-3-oxocholan-24-oate | cytosol | - | - | -
3alpha-hydroxycholanate dehydrogenase (NAD+) utilizing DCA | NAD + Deoxycholate <-> H+ + NADH + (5beta,12alpha)-12-hydroxy-3-oxocholan-24-oate | cytosol | 1.1.1.52 | - | -
3beta-hydroxycholanate 3-dehydrogenase (NADP+) forming isoDCA | NADP + 3beta,12alpha-dihydroxy-5beta-cholan-24-oate <-> H+ + NADPH + (5beta,12alpha)-12-hydroxy-3-oxocholan-24-oate | cytosol | 1.1.1.393 | - | -
3-alpha hydroxysteroid dehydrogenase, NAD+ dependent | NAD [cytosol] + Cholate [extracellular space] <-> H+ [cytosol] + NADH [cytosol] + (5beta,7alpha,12alpha)-7,12-dihydroxy-3-oxocholan-24-oate [extracellular space] | several | 1.1.1.52 | - | -
3-beta hydroxysteroid dehydrogenase, NAD+ dependent | H+ [cytosol] + NADH [cytosol] + (5beta,7alpha,12alpha)-7,12-dihydroxy-3-oxocholan-24-oate [extracellular space] <-> NAD [cytosol] + (3beta,5beta,7alpha,12alpha)-3,7,12-trihydroxycholan-24-oate [extracellular space] | several | 1.1.1.391 | - | -

Subsystem: bile acids 3-O-epimerization